External stimuli response > biotic stress > pathogen effector
Galdieria sulphuraria, MapMan bin assignment (Mercator4 X4, Ensembl Plants 39)

Identifier: 26.6.2
Parent bin: External stimuli response > biotic stress
Child terms with annotated genes: External stimuli response > biotic stress > pathogen effector > ETI (effector-triggered immunity) network (1)

External stimuli response > biotic stress > pathogen effector > ETI (effector-triggered immunity) network (1):
- Gasu_55430 (lysophospholipase II)
